Organism: Mycolicibacterium bacteremicum. Proteins placed by automatic annotation (unreviewed entries).

Member: glucose-1-phosphate adenylyltransferase (EC 2.7.7.27). Genes: glgC (BST17_18590, A0A1W9YTV5)
  alpha-D-glucose 1-phosphate + ATP + H(+) = ADP-alpha-D-glucose + diphosphate [RHEA:12120]
Member: maltokinase (EC 2.7.1.175). Genes: BST17_25900 (A0A1W9YQ84)
  D-maltose + ATP = alpha-maltose 1-phosphate + ADP + H(+) [RHEA:31915]
Other members. Genes: glgB (BST17_10100, A0A1W9YY71)

Pathway: glycogen biosynthesis (glycan biosynthesis) in Mycolicibacterium bacteremicum.
